One subsystem of Gut microbiome atlas model msp_0969, a genome-scale metabolic model of Olsenella provencensis (metagenomic species pangenome msp_0969): 8 reactions.
The model file names no subsystems; reactions are grouped by the subsystem or pathway that their identifiers have in BiGG, VMH, KEGG or MetaCyc, so a group may be only a fragment of its pathway.

- 4-Hydroxy-2-oxoglutarate -> Pyruvate + Glyoxalate in the cytosol. 4-Hydroxy-2-oxoglutarate glyoxylate-lyase (EC 4.1.3.16, 4.1.1.3, 4.1.2.14), no gene assigned.
- NADH + Glyoxalate + H+ -> NAD + Glycolate in the cytosol. Glycolate:NAD+ oxidoreductase (EC 1.1.1.26, 1.1.1.29), no gene assigned.
- NAD + Formate -> NADH + CO2 in the cytosol. Formate:NAD+ oxidoreductase (EC 1.2.1.2), no gene assigned.
- NAD + Glycine + Tetrahydrofolate <-> NADH + CO2 + NH3 + 5-10-Methylenetetrahydrofolate in the cytosol. glycine synthase (EC 2.1.2.10), no gene assigned.
- H2O + 2-Phosphoglycolate -> Phosphate + H+ + Glycolate in the cytosol. 2-Phosphoglycolate phosphohydrolase (EC 3.1.3.18), no gene assigned.
- NAD + 1,2-Ethanediol <-> NADH + H+ + Glycolaldehyde in the cytosol. Glycol:NAD+ oxidoreductase (EC 1.1.1.77), no gene assigned.
- NADPH + H+ + Acetoacetyl-CoA -> NADP + (R)-3-Hydroxybutanoyl-CoA in the cytosol. (R)-3-Hydroxybutanoyl-CoA:NADP+ oxidoreductase (EC 1.1.1.36), no gene assigned.
- 2-Oxoglutarate + L-Glutamine + 2 H+ + 2 Reducedferredoxin -> 2 L-Glutamate + 2 Oxidizedferredoxin in the cytosol. L-Glutamate:ferredoxin oxidoreductase (transaminating) (EC 1.4.7.1), no gene assigned.

Subsystem: Glyoxylate and dicarboxylate metabolism